Pyrimidine metabolism - Kocuria rhizophila
KEGG pathway krh00240
Organism: Kocuria rhizophila (Prokaryotes > Bacteria > Actinomycetota > Kocuria)
Projected from a reference pathway through KEGG orthologs, so not all of it need apply to this organism.
Class: Metabolism > Nucleotide metabolism

[Pyrimidine deoxyribonucleotide biosynthesis, UDP => dTTP (module M00938, complete in this genome)]
1. UDP => dUDP. dUDP + Thioredoxin disulfide + H2O <=> Thioredoxin + UDP (R02018, EC 1.17.4.1). Catalysed by ribonucleoside-diphosphate reductase alpha chain: nrdE (KRH_11600); ribonucleoside-diphosphate reductase beta chain: nrdF (KRH_14030).
2. dUDP <=> dUTP. ATP + dUDP <=> ADP + dUTP (R02331, EC 2.7.4.6). Catalysed by nucleoside-diphosphate kinase: ndk (KRH_11260).
3. dUTP => dUMP. dUTP + H2O <=> dUMP + Diphosphate (R02100, EC 3.6.1.23). Catalysed by dUTP diphosphatase: dut (KRH_14230).
4. dUMP => dTMP. dUMP + 5,10-Methylenetetrahydrofolate <=> Dihydrofolate + dTMP (R02101, EC 2.1.1.45). Catalysed by thymidylate synthase: thyA (KRH_05690).
5. dTMP => dTDP. ATP + dTMP <=> ADP + dTDP (R02094, EC 2.7.4.9). Catalysed by dTMP kinase: tmk (KRH_18810).
6. dTDP <=> dTTP. ATP + dTDP <=> ADP + dTTP (R02093, EC 2.7.4.6). Catalysed by nucleoside-diphosphate kinase: ndk.

[Pyrimidine ribonucleotide biosynthesis, UMP => UDP/UTP,CDP/CTP (module M00052, complete in this genome)]
1. UMP <=> UDP. ATP + UMP <=> ADP + UDP (R00158, EC 2.7.4.22). Catalysed by uridylate kinase: pyrH (KRH_16230).
2. UDP <=> UTP. ATP + UDP <=> ADP + UTP (R00156, EC 2.7.4.6). Catalysed by nucleoside-diphosphate kinase: ndk.
3. UTP => CTP. ATP + UTP + Ammonia <=> ADP + Orthophosphate + CTP (R00571, EC 6.3.4.2). Catalysed by CTP synthase: pyrG (KRH_15360). Alternatively: ATP + UTP + L-Glutamine + H2O <=> ADP + Orthophosphate + CTP + L-Glutamate (R00573, EC 6.3.4.2). Catalysed by CTP synthase: pyrG.
4. CTP <=> CDP. ATP + CDP <=> ADP + CTP (R00570, EC 2.7.4.6). Catalysed by nucleoside-diphosphate kinase: ndk.

[Deoxyribonucleotide biosynthesis, ADP/GDP/CDP/UDP => dATP/dGTP/dCTP/dUTP (module M00053, complete in this genome)]
1. ADP => dADP. dADP + Thioredoxin disulfide + H2O <=> Thioredoxin + ADP (R02017, EC 1.17.4.1). Catalysed by ribonucleoside-diphosphate reductase alpha chain: nrdE; ribonucleoside-diphosphate reductase beta chain: nrdF.
2. dADP => dATP. ATP + dADP <=> ADP + dATP (R01137, EC 2.7.4.6). Catalysed by nucleoside-diphosphate kinase: ndk.
3. New starting compound: GDP => dGDP. dGDP + Thioredoxin disulfide + H2O <=> GDP + Thioredoxin (R02019, EC 1.17.4.1). Catalysed by ribonucleoside-diphosphate reductase alpha chain: nrdE; ribonucleoside-diphosphate reductase beta chain: nrdF.
4. dGDP => dGTP. ATP + dGDP <=> ADP + dGTP (R01857, EC 2.7.4.6). Catalysed by nucleoside-diphosphate kinase: ndk.
5. New starting compound: CDP => dCDP. dCDP + Thioredoxin disulfide + H2O <=> Thioredoxin + CDP (R02024, EC 1.17.4.1). Catalysed by ribonucleoside-diphosphate reductase alpha chain: nrdE; ribonucleoside-diphosphate reductase beta chain: nrdF.
6. dCDP <=> dCTP. ATP + dCDP <=> ADP + dCTP (R02326, EC 2.7.4.6). Catalysed by nucleoside-diphosphate kinase: ndk.
7. New starting compound: UDP => dUDP. Reaction R02018 (nrdE, nrdF), as in step 1 of module M00938.
8. dUDP <=> dUTP. Reaction R02331 (ndk), as in step 2 of module M00938.

[De novo pyrimidine biosynthesis, glutamine (+ PRPP) => UMP (module M00051, partly present)]
1. L-Glutamine => Carbamoyl phosphate. 2 ATP + L-Glutamine + HCO3- + H2O <=> 2 ADP + Orthophosphate + L-Glutamate + Carbamoyl phosphate (R00575, EC 6.3.5.5). Catalysed by carbamoyl-phosphate synthase large subunit: carB (KRH_13320); carbamoyl-phosphate synthase small subunit: carA (KRH_13330).
2. Carbamoyl phosphate => N-Carbamoyl-L-aspartate. Carbamoyl phosphate + L-Aspartate <=> Orthophosphate + N-Carbamoyl-L-aspartate (R01397, EC 2.1.3.2). Catalysed by aspartate carbamoyltransferase catalytic subunit: pyrB (KRH_13360).
3. N-Carbamoyl-L-aspartate <=> (S)-Dihydroorotate. (S)-Dihydroorotate + H2O <=> N-Carbamoyl-L-aspartate (R01993, EC 3.5.2.3). Catalysed by dihydroorotase: pyrC (KRH_13350).
4. (S)-Dihydroorotate <=> Orotate. (S)-Dihydroorotate + Quinone <=> Orotate + Hydroquinone (R01868, EC 1.3.5.2). Catalysed by dihydroorotate dehydrogenase: pyrD (KRH_12900).
5. Orotate + 5-Phospho-alpha-D-ribose 1-diphosphate <=> Orotidine 5'-phosphate. Orotidine 5'-phosphate + Diphosphate <=> Orotate + 5-Phospho-alpha-D-ribose 1-diphosphate (R01870, EC 2.4.2.10). Catalysed by orotate phosphoribosyltransferase: pyrE (KRH_01910).
6. Orotidine 5'-phosphate => UMP. Orotidine 5'-phosphate <=> UMP + CO2 (R00965, EC 4.1.1.23). Catalysed by orotidine-5'-phosphate decarboxylase: pyrF (KRH_13310).

[Further reactions]
3-Ureidopropionate => beta-Alanine. 3-Ureidopropionate + H2O <=> beta-Alanine + CO2 + Ammonia (R00905, EC 3.5.1.6). Catalysed by beta-ureidopropionase / N-carbamoyl-L-amino-acid hydrolase: KRH_00700.
(R)-3-Ureidoisobutyrate => (R)-3-Amino-2-methylpropanoate. (R)-3-Ureidoisobutyrate + H2O <=> (R)-3-Amino-2-methylpropanoate + CO2 + Ammonia (R04666, EC 3.5.1.6). Catalysed by beta-ureidopropionase / N-carbamoyl-L-amino-acid hydrolase: KRH_00700.
3-Oxopropanoate => 3-Hydroxypropanoate. 3-Hydroxypropanoate + NADP+ <=> 3-Oxopropanoate + NADPH + H+ (R09289, EC 1.1.1.-). Catalysed by 3-hydroxypropanoate dehydrogenase: KRH_21300.
Uracil => UMP. UMP + Diphosphate <=> Uracil + 5-Phospho-alpha-D-ribose 1-diphosphate (R00966, EC 2.4.2.9). Catalysed by uracil phosphoribosyltransferase: upp (KRH_03210); pyrimidine operon attenuation protein / uracil phosphoribosyltransferase: pyrR (KRH_13370).
UMP => Uridine. UMP + H2O <=> Uridine + Orthophosphate (R00963, EC 3.1.3.5). Catalysed by 5'/3'-nucleotidase: surE (KRH_22180).
dUMP => dUDP. ATP + dUMP <=> ADP + dUDP (R02098, EC 2.7.4.9). Catalysed by dTMP kinase: tmk.
dUMP => Deoxyuridine. dUMP + H2O <=> Deoxyuridine + Orthophosphate (R02102, EC 3.1.3.5). Catalysed by 5'/3'-nucleotidase: surE.
Deoxyuridine => dUMP. ATP + Deoxyuridine <=> ADP + dUMP (R02099, EC 2.7.1.21). Catalysed by thymidine kinase: tdk (KRH_01900).
Deoxyuridine <=> Uracil. Deoxyuridine + Orthophosphate <=> Uracil + 2-Deoxy-D-ribose 1-phosphate (R02484, EC 2.4.2.4). Catalysed by thymidine phosphorylase: pdp (KRH_18910).
dTMP => Thymidine. dTMP + H2O <=> Thymidine + Orthophosphate (R01569, EC 3.1.3.5). Catalysed by 5'/3'-nucleotidase: surE.
Thymidine => dTMP. ATP + Thymidine <=> ADP + dTMP (R01567, EC 2.7.1.21). Catalysed by thymidine kinase: tdk.
Thymidine <=> Thymine + 2-Deoxy-D-ribose 1-phosphate. Thymidine + Orthophosphate <=> Thymine + 2-Deoxy-D-ribose 1-phosphate (R01570, EC 2.4.2.4). Catalysed by thymidine phosphorylase: pdp.
dTTP => dTMP. dTTP + H2O <=> dTMP + Diphosphate (R11323, EC 3.6.1.-). Catalysed by nucleoside triphosphate pyrophosphatase: KRH_16970.
UTP => UMP. UTP + H2O <=> UMP + Diphosphate (R00662, EC 3.6.1.-). Catalysed by nucleoside triphosphate pyrophosphatase: KRH_16970.
CTP => CMP. CTP + H2O <=> CMP + Diphosphate (R00515, EC 3.6.1.-). Catalysed by nucleoside triphosphate pyrophosphatase: KRH_16970.
CMP => Cytidine. CMP + H2O <=> Cytidine + Orthophosphate (R00511, EC 3.1.3.5). Catalysed by 5'/3'-nucleotidase: surE.
CMP <=> CDP. ATP + CMP <=> ADP + CDP (R00512, EC 2.7.4.25). Catalysed by CMP/dCMP kinase: cmk (KRH_15210).
dCMP => Deoxycytidine. dCMP + H2O <=> Deoxycytidine + Orthophosphate (R01664, EC 3.1.3.5). Catalysed by 5'/3'-nucleotidase: surE.
dCMP <=> dCDP. ATP + dCMP <=> ADP + dCDP (R01665, EC 2.7.4.25). Catalysed by CMP/dCMP kinase: cmk.
2'-Deoxy-5-hydroxymethylcytidine-5'-diphosphate => 2'-Deoxy-5-hydroxymethylcytidine-5'-triphosphate. 2'-Deoxy-5-hydroxymethylcytidine-5'-diphosphate + ATP <=> 2'-Deoxy-5-hydroxymethylcytidine-5'-triphosphate + ADP (R00139, EC 2.7.4.6). Catalysed by nucleoside-diphosphate kinase: ndk.
Deoxycytidine => Deoxyuridine. Deoxycytidine + H2O <=> Deoxyuridine + Ammonia (R02485, EC 3.5.4.5). Catalysed by cytidine deaminase: KRH_05140, cdd (KRH_17860).
dCTP => dUTP. dCTP + H2O <=> dUTP + Ammonia (R02325, EC 3.5.4.13). Catalysed by dCTP deaminase: dcd (KRH_03790).
Cytidine => Uridine. Cytidine + H2O <=> Uridine + Ammonia (R01878, EC 3.5.4.5). Catalysed by cytidine deaminase: KRH_05140, cdd.
3'-UMP => Uridine. 3'-UMP + H2O <=> Uridine + Orthophosphate (R01877, EC 3.1.3.6). Catalysed by 5'/3'-nucleotidase: surE.
3'-CMP => Cytidine. 3'-CMP + H2O <=> Cytidine + Orthophosphate (R02370, EC 3.1.3.6). Catalysed by 5'/3'-nucleotidase: surE.

[Modules complete in this genome]
Pyrimidine ribonucleotide biosynthesis, UMP => UDP/UTP,CDP/CTP (M00052)
Deoxyribonucleotide biosynthesis, ADP/GDP/CDP/UDP => dATP/dGTP/dCTP/dUTP (M00053)
Pyrimidine deoxyribonucleotide biosynthesis, UDP => dTTP (M00938)
